L-serine biosynthesis in Anaerotignum faecicola

Class: Amino-acid biosynthesis. Proteins placed by automatic annotation (unreviewed entries).

Sub-pathway: L-serine from 3-phospho-D-glycerate
Step 1 of 3: phosphoglycerate dehydrogenase (EC 1.1.1.95); 2-oxoglutarate reductase (EC 1.1.1.399). Genes: serA_1 (KGMB03357_07100, A0A401LBZ2)
  (2R)-3-phosphoglycerate + NAD(+) = 3-phosphooxypyruvate + NADH + H(+) [RHEA:12641]
  (R)-2-hydroxyglutarate + NAD(+) = 2-oxoglutarate + NADH + H(+) [RHEA:49612]
Step 2 of 3: phosphoserine transaminase (EC 2.6.1.52). Genes: serC (KGMB03357_07090, A0A401LBZ6)
  O-phospho-L-serine + 2-oxoglutarate = 3-phosphooxypyruvate + L-glutamate [RHEA:14329]
  4-(phosphooxy)-L-threonine + 2-oxoglutarate = (R)-3-hydroxy-2-oxo-4-phosphooxybutanoate + L-glutamate [RHEA:16573]
